Pathway: Xylene degradation - Acinetobacter lactucae
KEGG pathway alc00622
Organism: Acinetobacter lactucae (Prokaryotes > Bacteria > other Gammaproteobacteria > Acinetobacter)
Derived from the reference map by orthology, which does not show that the pathway is active here.
Class: Metabolism > Xenobiotics biodegradation and metabolism

[Benzoate degradation, benzoate => catechol / methylbenzoate => methylcatechol (module M00551, partly present)]
Step 1: Benzoate => (1R,6S)-1,6-Dihydroxycyclohexa-2,4-diene-1-carboxylate. Benzoate + NADH + H+ + Oxygen <=> (1R,6S)-1,6-Dihydroxycyclohexa-2,4-diene-1-carboxylate + NAD+ (R05621, EC 1.14.12.10). Catalysed by benzoate/toluate 1,2-dioxygenase subunit alpha: OTEC02_12985; benzoate/toluate 1,2-dioxygenase reductase component: OTEC02_12995.
Step 2: (1R,6S)-1,6-Dihydroxycyclohexa-2,4-diene-1-carboxylate => Catechol. (1R,6S)-1,6-Dihydroxycyclohexa-2,4-diene-1-carboxylate + NAD+ <=> Catechol + NADH + CO2 + H+ (R00813, EC 1.3.1.25). Catalysed by dihydroxycyclohexadiene carboxylate dehydrogenase: OTEC02_13000.
Step 3: New starting compound: Toluate => cis-1,2-Dihydroxy-4-methylcyclohexa-3,5-diene-1-carboxylate. Toluate + Oxygen + NADH + H+ <=> cis-1,2-Dihydroxy-4-methylcyclohexa-3,5-diene-1-carboxylate + NAD+ (R05290, EC 1.14.12.-). Catalysed by benzoate/toluate 1,2-dioxygenase subunit alpha: OTEC02_12985; benzoate/toluate 1,2-dioxygenase reductase component: OTEC02_12995.
Step 4: cis-1,2-Dihydroxy-4-methylcyclohexa-3,5-diene-1-carboxylate => 4-Methylcatechol. cis-1,2-Dihydroxy-4-methylcyclohexa-3,5-diene-1-carboxylate + NAD+ <=> 4-Methylcatechol + CO2 + NADH + H+ (R05292, EC 1.3.1.67). Catalysed by dihydroxycyclohexadiene carboxylate dehydrogenase: OTEC02_13000.
Step 5: New starting compound: o-Toluate => 1,2-Dihydroxy-6-methylcyclohexa-3,5-dienecarboxylate. o-Toluate + Oxygen + NADH + H+ <=> 1,2-Dihydroxy-6-methylcyclohexa-3,5-dienecarboxylate + NAD+ (R05428, EC 1.14.12.-). Catalysed by benzoate/toluate 1,2-dioxygenase subunit alpha: OTEC02_12985; benzoate/toluate 1,2-dioxygenase reductase component: OTEC02_12995.
Step 6: 1,2-Dihydroxy-6-methylcyclohexa-3,5-dienecarboxylate => 2,3-Dihydroxytoluene. 1,2-Dihydroxy-6-methylcyclohexa-3,5-dienecarboxylate + NAD+ <=> 2,3-Dihydroxytoluene + NADH + CO2 + H+ (R05314, EC 1.3.1.68). Catalysed by dihydroxycyclohexadiene carboxylate dehydrogenase: OTEC02_13000.
Step 7: New starting compound: m-Methylbenzoate => 1,6-Dihydroxy-5-methylcyclohexa-2,4-dienecarboxylate. m-Methylbenzoate + NADH + Oxygen + H+ <=> 1,6-Dihydroxy-5-methylcyclohexa-2,4-dienecarboxylate + NAD+ (R05665, EC 1.14.12.-). Catalysed by benzoate/toluate 1,2-dioxygenase subunit alpha: OTEC02_12985; benzoate/toluate 1,2-dioxygenase reductase component: OTEC02_12995.
Step 8: 1,6-Dihydroxy-5-methylcyclohexa-2,4-dienecarboxylate => 2,3-Dihydroxytoluene. 1,6-Dihydroxy-5-methylcyclohexa-2,4-dienecarboxylate + NAD+ <=> 2,3-Dihydroxytoluene + CO2 + NADH + H+ (R05309, EC 1.3.1.-). Catalysed by dihydroxycyclohexadiene carboxylate dehydrogenase: OTEC02_13000.

[Further reactions]
  4-Methylbenzyl alcohol => p-Tolualdehyde. 4-Methylbenzyl alcohol + NAD+ <=> p-Tolualdehyde + NADH + H+ (R05282, EC 1.1.1.90). Catalysed by aryl-alcohol dehydrogenase: OTEC02_08405.
  2-Methylbenzyl alcohol => 2-Methylbenzaldehyde. 2-Methylbenzyl alcohol + NAD+ <=> 2-Methylbenzaldehyde + NADH + H+ (R05348, EC 1.1.1.90). Catalysed by aryl-alcohol dehydrogenase: OTEC02_08405.
  3-Methylbenzyl alcohol => 3-Methylbenzaldehyde. 3-Methylbenzyl alcohol + NAD+ <=> 3-Methylbenzaldehyde + NADH + H+ (R05347, EC 1.1.1.90). Catalysed by aryl-alcohol dehydrogenase: OTEC02_08405.
  2-Hydroxy-2,4-pentadienoate => 4-Hydroxy-2-oxopentanoate. 2-Hydroxy-2,4-pentadienoate + H2O <=> 4-Hydroxy-2-oxopentanoate (R02601, EC 4.2.1.80). Catalysed by 2-keto-4-pentenoate hydratase: OTEC02_08810.
  4-Hydroxy-2-oxopentanoate => Pyruvate + Acetaldehyde. Acetaldehyde + Pyruvate <=> 4-Hydroxy-2-oxopentanoate (R00750, EC 4.1.3.39). Catalysed by 4-hydroxy-2-oxovalerate/4-hydroxy-2-oxohexanoate aldolase: OTEC02_08820.
  Acetaldehyde <=> Acetyl-CoA. Acetaldehyde + CoA + NAD+ <=> Acetyl-CoA + NADH + H+ (R00228, EC 1.2.1.10). Catalysed by acetaldehyde/propanal dehydrogenase: OTEC02_08815.
  2-Hydroxy-5-methyl-cis,cis-muconate <=> 2-Oxo-5-methyl-cis-muconate (R05389, EC 5.3.2.6). Catalysed by 4-oxalocrotonate tautomerase: OTEC02_07235.
  2-Hydroxy-5-methyl-cis,cis-muconic semialdehyde => 2-Hydroxy-cis-hex-2,4-dienoate. 2-Hydroxy-5-methyl-cis,cis-muconic semialdehyde + H2O <=> Formate + 2-Hydroxy-cis-hex-2,4-dienoate (R05865, EC 3.7.1.9). Catalysed by 2-hydroxymuconate-semialdehyde hydrolase: OTEC02_08830.
  4-Hydroxy-2-oxohexanoic acid => Pyruvate + Propanal. Propanal + Pyruvate <=> 4-Hydroxy-2-oxohexanoic acid (R05298, EC 4.1.3.43). Catalysed by 4-hydroxy-2-oxovalerate/4-hydroxy-2-oxohexanoate aldolase: OTEC02_08820.
  Propanal <=> Propanoyl-CoA. Propanal + NAD+ + CoA <=> Propanoyl-CoA + NADH + H+ (R09097, EC 1.2.1.87). Catalysed by acetaldehyde/propanal dehydrogenase: OTEC02_08815.
  Toluate => cis-1,2-Dihydroxy-4-methylcyclohexa-3,5-diene-1-carboxylate. Toluate + Oxygen + NADPH + H+ <=> cis-1,2-Dihydroxy-4-methylcyclohexa-3,5-diene-1-carboxylate + NADP+ (R05291, EC 1.14.12.-). Catalysed by benzoate/toluate 1,2-dioxygenase subunit alpha: OTEC02_12985; benzoate/toluate 1,2-dioxygenase reductase component: OTEC02_12995.
  cis-1,2-Dihydroxy-4-methylcyclohexa-3,5-diene-1-carboxylate => 4-Methylcatechol. cis-1,2-Dihydroxy-4-methylcyclohexa-3,5-diene-1-carboxylate + NADP+ <=> 4-Methylcatechol + CO2 + NADPH + H+ (R05293, EC 1.3.1.67). Catalysed by dihydroxycyclohexadiene carboxylate dehydrogenase: OTEC02_13000.
